# RNA polymerase - Klebsiella ornithinolytica S12
KEGG pathway ron03020
Organism: Klebsiella ornithinolytica S12 (Prokaryotes > Bacteria > Enterobacteria > Klebsiella)
Genes are placed on KEGG's reference pathway by orthology. The organism may not use every step.
Class: Genetic Information Processing > Transcription

Genes
* rpoB (TE10_03445): DNA-directed RNA polymerase subunit beta [K03043; EC 2.7.7.6]
* TE10_03450: DNA-directed RNA polymerase subunit beta' [K03046; EC 2.7.7.6]
* TE10_00085: DNA-directed RNA polymerase subunit alpha [K03040; EC 2.7.7.6]
* rpoZ (TE10_01650): DNA-directed RNA polymerase subunit omega [K03060; EC 2.7.7.6]
